Pathway: Epithelial cell signaling in Helicobacter pylori infection - Caminibacter mediatlanticus
KEGG pathway cmed05120
Organism: Caminibacter mediatlanticus (Prokaryotes > Bacteria > Campylobacterota > Caminibacter)
Projected from a reference pathway through KEGG orthologs, so not all of it need apply to this organism.
Class: Human Diseases > Infectious disease: bacterial

[Genes]
* FE773_02715: U32 family peptidase [K08303; EC 3.4.-.-]
